# Solute transport > primary active transport > V-type ATPase complex > membrane V0 subcomplex > subunit a

Organism: Medicago truncatula
Source: MapMan bin assignment (PLAZA 5.0)

Genes assigned to this bin (4):
Medtr4g071070, Medtr2g093210, Medtr3g112500, Medtr4g061090

Identifier: 24.1.1.1.1
Parent bin: Solute transport > primary active transport > V-type ATPase complex > membrane V0 subcomplex
